Organism: Hordeum vulgare
Source: MapMan bin assignment (PLAZA 5.0)

Genes assigned to this bin (1):
- Horvu_MOREX_7H01G506300

MapMan bin: Protein biosynthesis > translation elongation > eEF1 aminoacyl-tRNA binding factor activity > eEF1B eEF1A-GDP-recycling complex > component eEF1B-gamma
Identifier: 17.5.1.2.2
Parent bin: Protein biosynthesis > translation elongation > eEF1 aminoacyl-tRNA binding factor activity > eEF1B eEF1A-GDP-recycling complex
